Fatty acid biosynthesis in Dethiosulfatarculus sandiegensis

Class: Lipid metabolism. Proteins placed by automatic annotation (unreviewed entries).

Member: beta-ketoacyl-[acyl-carrier-protein] synthase III (EC 2.3.1.180). Genes: fabH (X474_24825, A0A0D2IZP9)
  malonyl-[ACP] + acetyl-CoA + H(+) = 3-oxobutanoyl-[ACP] + CO2 + CoA [RHEA:12080]
Member: 3-oxoacyl-[acyl-carrier-protein] reductase (EC 1.1.1.100). Genes: X474_24145 (A0A0D2HL69)
  a (3R)-hydroxyacyl-[ACP] + NADP(+) = a 3-oxoacyl-[ACP] + NADPH + H(+) [RHEA:17397]
Member: beta-ketoacyl-[acyl-carrier-protein] synthase I (EC 2.3.1.41); beta-ketoacyl-[acyl-carrier-protein] synthase II (EC 2.3.1.179). Genes: X474_24155 (A0A0D2JPG9)
  a fatty acyl-[ACP] + malonyl-[ACP] + H(+) = a 3-oxoacyl-[ACP] + holo-[ACP] + CO2 [RHEA:22836]
  (9Z)-hexadecenoyl-[ACP] + malonyl-[ACP] + H(+) = 3-oxo-(11Z)-octadecenoyl-[ACP] + holo-[ACP] + CO2 [RHEA:55040]
Other members. Genes: acpP (X474_24150, A0A0D2IZC6)
